Pathway: Phosphotransferase system (PTS) - Streptomyces vinaceus
KEGG pathway svn02060
Organism: Streptomyces vinaceus (Prokaryotes > Bacteria > Actinomycetota > Streptomyces)
The steps and any description are KEGG's general ones. This genome's genes are matched to them by orthology.
Class: Environmental Information Processing > Membrane transport

The phosphoenolpyruvate (PEP)-dependent phosphotransferase system (PTS) is a major mechanism used by bacteria for uptake of carbohydrates, particularly hexoses, hexitols, and disaccharides, where the source of energy is from PEP. The PTS consists of two general components, enzyme I (EI) and histidine phosphocarrier protein (HPr), and of membrane-bound sugar specific permeases (enzymes II). Each enzyme II (EII) complex consists of one or two hydrophobic integral membrane domains (domains C and D) and two hydrophilic domains (domains A and B). EII complexes may exist as distinct proteins or as a single multidomain protein. The PTS catalyzes the uptake of carbohydrates and their conversion into their respective phosphoesters during transport. There are four successive phosphoryl transfers in the PTS. Initial autophosphorylation of EI, using PEP as a substrate, is followed by transfer of the phosphoryl group from EI to HPr. EIIA catalyzes the self-phosphoryl transfer from HPr after which the phosphoryl group is transferred to histidine or cysteine residues of EIIB. The sugar is transported through the membrane-bound EIIC and is phosphorylated by the appropriate sugar-specific EIIB.

Interactions and regulation (reference wiring, genes placed by orthology):
* ptsP activates CP980_08385 [ptsH] by phosphorylation.
* CP980_08385 [ptsH] activates CP980_28025 [crr], CP980_21085 [nagE]/CP980_21090 [nagE] and CP980_18760 [scrA] by phosphorylation.
* CP980_28025 [crr] is linked to D-Glucose 6-phosphate (relation type not given).
* CP980_21085 [nagE]/CP980_21090 [nagE] is linked to N-Acetyl-D-glucosamine 6-phosphate (relation type not given).
* CP980_28025 [crr] is linked to Maltose 6'-phosphate/D-Glucose 6-phosphate (relation type not given).
* CP980_18760 [scrA] is linked to Sucrose 6-phosphate (relation type not given).
* CP980_28025 [crr] is linked to Arbutin 6-phosphate/Salicin 6-phosphate/6-Phospho-beta-D-glucosyl-(1,4)-D-glucose (relation type not given).
* CP980_28025 [crr] is linked to N-Acetylmuramic acid 6-phosphate (relation type not given).
* CP980_28025 [crr] is linked to alpha,alpha'-Trehalose 6-phosphate (relation type not given).
* D-Glucose is linked to CP980_28025 [crr] (relation type not given).
* pfkB is linked to beta-D-Fructose 1,6-bisphosphate (relation type not given).
* N-Acetyl-D-glucosamine is linked to CP980_21085 [nagE]/CP980_21090 [nagE] (relation type not given).
* Maltose/D-Glucose is linked to CP980_28025 [crr] (relation type not given).
* Sucrose is linked to CP980_18760 [scrA] (relation type not given).
* Arbutin/Salicin/Cellobiose is linked to CP980_28025 [crr] (relation type not given).
* alpha,alpha-Trehalose is linked to CP980_28025 [crr] (relation type not given).
* N-Acetylmuramate is linked to CP980_28025 [crr] (relation type not given).

Genes:
* ptsP (CP980_28020): phosphoenolpyruvate--protein phosphotransferase [K08483; EC 2.7.3.9]
* CP980_08385: HPr family phosphocarrier protein [K02784]
* CP980_28025: PTS glucose transporter subunit IIA [K02777; EC 2.7.1.-]
* CP980_21085: PTS sugar transporter subunit IIA [K02804; EC 2.7.1.193]
* CP980_21090: PTS lactose transporter subunit IIC [K02804; EC 2.7.1.193]
* CP980_18760: PTS alpha-glucoside transporter subunit IIA [K02810; EC 2.7.1.211]
* pfkB (CP980_19640): 1-phosphofructokinase [K00882; EC 2.7.1.56]
